Dimethylallyl diphosphate biosynthesis in Actinocatenispora rupis

Class: Isoprenoid biosynthesis. Proteins placed by automatic annotation (unreviewed entries).

Sub-pathway: dimethylallyl diphosphate from (2E)-4-hydroxy-3-methylbutenyl diphosphate
Step 1 of 1: 4-hydroxy-3-methylbut-2-enyl diphosphate reductase (EC 1.17.7.4). Genes: ispH (Aru02nite_13380, A0A8J3J5A9)
  dimethylallyl diphosphate + 2 oxidized [2Fe-2S]-[ferredoxin] + H2O = (2E)-4-hydroxy-3-methylbut-2-enyl diphosphate + 2 reduced [2Fe-2S]-[ferredoxin] + 2 H(+) [RHEA:24825]
  isopentenyl diphosphate + 2 oxidized [2Fe-2S]-[ferredoxin] + H2O = (2E)-4-hydroxy-3-methylbut-2-enyl diphosphate + 2 reduced [2Fe-2S]-[ferredoxin] + 2 H(+) [RHEA:24488]

Sub-pathway: dimethylallyl diphosphate from isopentenyl diphosphate
Step 1 of 1: isopentenyl-diphosphate Delta-isomerase (EC 5.3.3.2). Genes: idi (Aru02nite_52240, A0A8J3J9J1)
  isopentenyl diphosphate = dimethylallyl diphosphate [RHEA:23284]
